A KEGG organism pathway
Organism: Rhizophagus irregularis (Eukaryotes > Fungi > Fungi incertae sedis > Mucoromycota)
Genes are placed on KEGG's reference pathway by orthology. The organism may not use every step.

Reactions
alpha-D-Glucose <=> alpha-D-Glucose 6-phosphate. ATP + alpha-D-Glucose <=> ADP + alpha-D-Glucose 6-phosphate (R01786, EC 2.7.1.1). Catalysed by hexokinase: OCT59_028286.
alpha-D-Galactosyl-(1->3)-1D-myo-inositol <=> D-Galactose + myo-Inositol. alpha-D-Galactosyl-(1->3)-1D-myo-inositol + H2O <=> myo-Inositol + D-Galactose (R01194, EC 3.2.1.22). Catalysed by alpha-galactosidase: OCT59_020030.
Raffinose => Sucrose. Raffinose + H2O <=> D-Galactose + Sucrose (R01103, EC 3.2.1.22). Catalysed by alpha-galactosidase: OCT59_020030.
Melibiose => D-Galactose + D-Glucose. Melibiose + H2O <=> D-Galactose + D-Glucose (R01101, EC 3.2.1.22). Catalysed by alpha-galactosidase: OCT59_020030.
Stachyose => D-Galactose + Raffinose. Stachyose + H2O <=> Raffinose + D-Galactose (R03634, EC 3.2.1.22). Catalysed by alpha-galactosidase: OCT59_020030.
D-Gal alpha 1->6D-Gal alpha 1->6D-Glucose => Melibiose + D-Galactose. D-Gal alpha 1->6D-Gal alpha 1->6D-Glucose + H2O <=> D-Galactose + Melibiose (R05549, EC 3.2.1.22). Catalysed by alpha-galactosidase: OCT59_020030.
3-beta-D-Galactosyl-sn-glycerol <=> Glycerol + D-Galactose. 3-beta-D-Galactosyl-sn-glycerol + H2O <=> D-Galactose + Glycerol (R01104, EC 3.2.1.22). Catalysed by alpha-galactosidase: OCT59_020030.
Epimelibiose <=> D-Mannose + D-Galactose. Epimelibiose + H2O <=> D-Mannose + D-Galactose (R01329, EC 3.2.1.22). Catalysed by alpha-galactosidase: OCT59_020030.
Melibiitol <=> D-Sorbitol + D-Galactose. Melibiitol + H2O <=> D-Sorbitol + D-Galactose (R02926, EC 3.2.1.22). Catalysed by alpha-galactosidase: OCT59_020030.

The pathway described above: Galactose metabolism - Rhizophagus irregularis
KEGG pathway rie00052
Class: Metabolism > Carbohydrate metabolism
